Organism: Malus domestica

Inferred computationally, by protein orthology, from the curated rice pathway; names of forms and residue numbers follow that pathway's proteins.

Steps in order:

1. Aromatic-L-amino-acid decarboxylase
Reaction: L-Trp → CO2 + tryptamine
Takes place in: cytosol
Catalyst: Tryptophan decarboxylase, aromatic-L-amino-acid decarboxylase activity (EC 4.1.1.28)
Where:
  L-Trp = L-tryptophan zwitterion
  Tryptophan decarboxylase = any of Homologues of Tryptophan decarboxylase (LOC_OS05G43510.1), TDC3
  Homologues of Tryptophan decarboxylase (LOC_OS05G43510.1) = any of LOC103448183, MD10G0215100, MD10G0214900
Next: step 2
Leads on, in another pathway, to: tryptamine+H2O+O2->ammonia+indole acetaldehyde+H2O2; tryptamine+O2+NADPH->N-hydroxyl-tryptamine+H2O+NADP+

2. Strictosidine synthase
Reaction: tryptamine + secologanin → strictosidine + H2O
Takes place in: cytosol
Catalyst: strictosidine synthase, strictosidine synthase activity (EC 3.5.99.13)
Where:
  strictosidine = 3alpha(S)-strictosidine
  strictosidine synthase = any of MD13G0046600, Homologues of strictosidine synthase (LOC_OS10G39710.1), MD03G0130900, LOC103418091
  Homologues of strictosidine synthase (LOC_OS10G39710.1) = any of LOC103400454, LOC103455710

Members (9): LOC103400454, LOC103418091, LOC103448183, LOC103455710, MD03G0130900, MD10G0214900, MD10G0215100, MD13G0046600, TDC3

Pathway: Secologanin and strictosidine biosynthesis
Plant Reactome R-MDO-1119438; GO: terpenoid biosynthetic process (GO:0016114)

Parent pathway: Secondary metabolism